Tyrosine metabolism in Burkholderia sp. (strain CCGE1002)
Subsystem of Path2Models BMID000000141781, a genome-scale metabolic model of Burkholderia sp. (strain CCGE1002). It holds 27 reactions and 68 genes.
The model assigns no subsystems; reactions are grouped by the KEGG pathway of their KEGG reaction, so a group may be only a fragment of its pathway. Arrows are two-way because the pipeline did not curate directions.

- 2 H(+) + succinate(2-) + NADPH <-> 4-oxobutanoate + H2O + NADP(+) in the intracellular. Succinate-semialdehyde:NADP+ oxidoreductase (EC 1.2.1.16, 1.2.1.79), encoded by BC1002_1636 or BC1002_4059 or BC1002_4154 or BC1002_4549 or BC1002_6970 or MetaCyc_GJ7J_4234_MONOMER.
- H(+) + H(+) + (3E)-5-oxopent-3-ene-1,2,5-tricarboxylate + NADPH <-> 5-Carboxymethyl-2-hydroxymuconic semialdehyde + H2O + NADP(+) in the intracellular. 5-carboxymethyl-2-hydroxymuconic-semialdehyde:NADP+ oxidoreductase (EC 1.1.1.312, 1.2.1.45), encoded by BC1002_3574.
- H(+) + 5-Carboxymethyl-2-hydroxymuconic semialdehyde <-> dioxygen + (3,4-dihydroxyphenyl)acetate in the intracellular. 3,4-Dihydroxyphenylacetate:oxygen 2,3-oxidoreductase (decyclizing) (EC 1.13.11.15), encoded by BC1002_3573 or MetaCyc_GJ7J_3643_MONOMER.
- H2O + (3,4-dihydroxyphenyl)acetate + NAD(+) <-> H(+) + NADH(2-) + dioxygen + 4-hydroxyphenylacetate in the intracellular. 4-hydroxyphenylacetate,NADH:oxygen oxidoreductase (3-hydroxylating) (EC 1.14.14.9), encoded by BC1002_5130.
- 2 H(+) + NADH(2-) + succinate(2-) <-> 4-oxobutanoate + H2O + NAD(+) in the intracellular. Succinate-semialdehyde:NAD+ oxidoreductase (EC 1.2.1.16, 1.2.1.24), encoded by BC1002_1636 or BC1002_4059 or BC1002_4154 or BC1002_4549 or BC1002_6970 or MetaCyc_GJ7J_4234_MONOMER or MetaCyc_GJ7J_4629_MONOMER or MetaCyc_GJ7J_4926_MONOMER.
- 3,4-dihydroxyphenylethyleneglycol + NAD(+) <-> H(+) + NADH(2-) + 3,4-dihydroxymandelaldehyde in the intracellular. 3,4-dihydroxyphenylethyleneglycol:NAD+ oxidoreductase (EC 1.1.1.1), encoded by BC1002_1594 or BC1002_4111 or BC1002_4131 or BC1002_5918 or BC1002_6141 or MetaCyc_GJ7J_925_MONOMER or MetaCyc_GJ7J_1423_MONOMER or MetaCyc_GJ7J_1503_MONOMER.
- H(+) + H(+) + NADH(2-) + 3,4-dihydroxymandelate <-> 3,4-dihydroxymandelaldehyde + H2O + NAD(+) in the intracellular. 3,4-Dihydroxymandelaldehyde:NAD+ oxidoreductase (EC 1.2.1.3, 1.2.1.5), encoded by MetaCyc_GJ7J_7063_MONOMER or MetaCyc_GJ7J_793_MONOMER or MetaCyc_GJ7J_800_MONOMER.
- H2O + (3,4-dihydroxyphenyl)acetate + NAD(+) <-> H(+) + NADH(2-) + 3-hydroxyphenylacetate + dioxygen in the intracellular. 3-Hydroxyphenylacetate,NADH:oxygen oxidoreductase (3-hydroxylating) (EC 1.14.14.9), encoded by BC1002_5130.
- 2 H(+) + NADH(2-) + (3E)-5-oxopent-3-ene-1,2,5-tricarboxylate <-> 5-Carboxymethyl-2-hydroxymuconic semialdehyde + H2O + NAD(+) in the intracellular. 5-carboxymethyl-2-hydroxymuconic-semialdehyde:NAD+ oxidoreductase (EC 1.1.1.312, 1.2.1.45, 1.2.1.60), encoded by BC1002_3574 or MetaCyc_GJ7J_3644_MONOMER.
- H(+) + NADH(2-) + (4-hydroxyphenyl)acetaldehyde <-> 2-(4-hydroxyphenyl)ethanol + NAD(+) in the intracellular. 4-Hydroxyphenylethanol:NAD+ oxidoreductase (EC 1.1.1.1, 1.1.1.90), encoded by MetaCyc_GJ7J_925_MONOMER or MetaCyc_GJ7J_1423_MONOMER or MetaCyc_GJ7J_1503_MONOMER.
- 2 H(+) + NADH(2-) + vanillylmandelate <-> 3-methoxy-4-hydroxyphenylglycolaldehyde + H2O + NAD(+) in the intracellular. 3-Methoxy-4-hydroxyphenylglycolaldehyde:NAD+ oxidoreductase (EC 1.2.1.3, 1.2.1.5), encoded by MetaCyc_GJ7J_7063_MONOMER or MetaCyc_GJ7J_793_MONOMER or MetaCyc_GJ7J_800_MONOMER.
- 2 H(+) + NADH(2-) + (3,4-dihydroxyphenyl)acetate <-> 3,4-dihydroxyphenylacetaldehyde + H2O + NAD(+) in the intracellular. 3,4-Dihydroxyphenylacetaldehyde:NAD+ oxidoreductase (EC 1.2.1.29, 1.2.1.3, 1.2.1.5), encoded by MetaCyc_GJ7J_7063_MONOMER or MetaCyc_GJ7J_793_MONOMER or MetaCyc_GJ7J_800_MONOMER.
- CO(2) + homogentisate <-> 3-(4-hydroxyphenyl)pyruvate + dioxygen in the intracellular. 4-Hydroxyphenylpyruvate:oxygen oxidoreductase (hydroxylating,decarboxylating) (EC 1.13.11.27), encoded by BC1002_2924 or BC1002_4380 or BC1002_5291 or BC1002_6705 or MetaCyc_GJ7J_6799_MONOMER or MetaCyc_GJ7J_4460_MONOMER or MetaCyc_GJ7J_5373_MONOMER or MetaCyc_GJ7J_2993_MONOMER.
- 2-oxoglutarate + L-tyrosine zwitterion <-> 3-(4-hydroxyphenyl)pyruvate + L-glutamate in the intracellular. L-tyrosine:2-oxoglutarate aminotransferase (EC 2.6.1.1, 2.6.1.5, 2.6.1.57, 2.6.1.9), encoded by BC1002_0307 or BC1002_2235 or BC1002_2817 or BC1002_1012 or BC1002_3968 or BC1002_6707 or MetaCyc_GJ7J_6801_MONOMER.
- H(+) + H2O + dioxygen + L-tyrosine zwitterion <-> H(+) + NH4(+) + 3-(4-hydroxyphenyl)pyruvate + hydrogen peroxide in the intracellular. L-Tyrosine:oxygen oxidoreductase (deaminating) (EC 1.4.3.2), encoded by BC1002_0307 or BC1002_1012 or BC1002_2235 or BC1002_2817 or BC1002_3968 or BC1002_6707.
- pyruvate + L-tyrosine zwitterion <-> 3-(4-hydroxyphenyl)pyruvate + L-alanine zwitterion in the intracellular. L-tyrosine:pyruvate aminotransferase (EC 2.6.1.58), encoded by BC1002_0307 or BC1002_1012 or BC1002_2235 or BC1002_2817 or BC1002_3968 or BC1002_6707.
- H(+) + 4-maleylacetoacetate <-> homogentisate + dioxygen in the intracellular. Homogentisate:oxygen 1,2-oxidoreductase (decyclizing) (EC 1.13.11.5), encoded by BC1002_0545 or BC1002_4182 or MetaCyc_GJ7J_4262_MONOMER or MetaCyc_GJ7J_551_MONOMER.
- 4-oxobutanoate + pyruvate <-> 4-hydroxy-2-ketopimelate in the intracellular. 4-hydroxy-2-oxo-heptandioate succinate semialdehyde-lyase (pyruvate-forming) (EC 4.1.2.-, 4.1.2.n4), encoded by BC1002_3570 or BC1002_5799 or MetaCyc_GJ7J_3640_MONOMER.
- 2-oxohept-3-enedioate + H2O <-> 4-hydroxy-2-ketopimelate in the intracellular. R04895 (EC 4.2.1.-), encoded by BC1002_3571 or MetaCyc_GJ7J_3641_MONOMER.
- H2O + 2-Oxohept-3-enedioate <-> 4-hydroxy-2-ketopimelate in the intracellular. R04131 (EC 4.2.1.-), encoded by BC1002_3571.
- 3-maleylpyruvate <-> 3-fumarylpyruvate in the intracellular. 3-Maleylpyruvate cis-trans-isomerase (EC 5.2.1.2, 5.2.1.4), encoded by BC1002_0299.
- H2O + 3-fumarylpyruvate <-> H(+) + pyruvate + fumarate(2-) in the intracellular. 3-fumarylpyruvate fumarylhydrolase (EC 3.7.1.-, 3.7.1.20, 3.7.1.5), encoded by BC1002_0298.
- H2O + 4-fumarylacetoacetate(2-) <-> H(+) + acetoacetate + fumarate(2-) in the intracellular. 4-fumarylacetoacetate fumarylhydrolase (EC 3.7.1.2), encoded by BC1002_0217 or BC1002_0546 or MetaCyc_GJ7J_5853_MONOMER or MetaCyc_GJ7J_5898_MONOMER or MetaCyc_GJ7J_5904_MONOMER or MetaCyc_GJ7J_6410_MONOMER or MetaCyc_GJ7J_6523_MONOMER or MetaCyc_GJ7J_3446_MONOMER or MetaCyc_GJ7J_4252_MONOMER or MetaCyc_GJ7J_4258_MONOMER or MetaCyc_GJ7J_4263_MONOMER or MetaCyc_GJ7J_221_MONOMER or MetaCyc_GJ7J_302_MONOMER or MetaCyc_GJ7J_552_MONOMER.
- (3E)-5-oxopent-3-ene-1,2,5-tricarboxylate <-> 5-Carboxy-2-oxohept-3-enedioate in the intracellular. 5-Carboxymethyl-2-hydroxymuconate delta2,delta4-2-oxo,delta3-isomerase (EC 5.3.3.10), encoded by BC1002_3572.
- H(+) + 5-Carboxy-2-oxohept-3-enedioate <-> CO(2) + 2-oxohept-3-enedioate in the intracellular. 5-oxopent-3-ene-1,2,5-tricarboxylate carboxy-lyase (EC 4.1.1.68), encoded by BC1002_3575 or BC1002_3576.
- 2-oxohept-3-enedioate <-> 2-Oxohept-3-enedioate in the intracellular. R04134 (EC 5.3.3.-), encoded by BC1002_3575 or BC1002_3576.
- 4-maleylacetoacetate <-> 4-fumarylacetoacetate(2-) in the intracellular. 4-Maleylacetoacetate cis-trans-isomerase (EC 5.2.1.2), encoded by MetaCyc_GJ7J_303_MONOMER.